Riboflavin biosynthesis in Neorickettsia risticii str. Illinois

Class: Cofactor biosynthesis. Proteins placed by automatic annotation (unreviewed entries).

Sub-pathway: 5-amino-6-(D-ribitylamino)uracil from GTP
Step 1 of 4: GTP cyclohydrolase II (EC 3.5.4.25). Genes: ribA (NRI_0719, C6V5M6)
  GTP + 4 H2O = 2,5-diamino-6-hydroxy-4-(5-phosphoribosylamino)-pyrimidine + formate + 2 phosphate + 3 H(+) [RHEA:23704]
Step 2 of 4: diaminohydroxyphosphoribosylaminopyrimidine deaminase (EC 3.5.4.26); 5-amino-6-(5-phosphoribosylamino)uracil reductase (EC 1.1.1.193). Genes: ribD (NRI_0472, C6V4Y7)
  2,5-diamino-6-hydroxy-4-(5-phosphoribosylamino)-pyrimidine + H2O + H(+) = 5-amino-6-(5-phospho-D-ribosylamino)uracil + NH4(+) [RHEA:21868]
  5-amino-6-(5-phospho-D-ribitylamino)uracil + NADP(+) = 5-amino-6-(5-phospho-D-ribosylamino)uracil + NADPH + H(+) [RHEA:17845]

Sub-pathway: riboflavin from 2-hydroxy-3-oxobutyl phosphate and 5-amino-6-(D-ribitylamino)uracil
Step 1 of 2: 6,7-dimethyl-8-ribityllumazine synthase (EC 2.5.1.78). Genes: ribH (NRI_0382, C6V4Q0)
  (2S)-2-hydroxy-3-oxobutyl phosphate + 5-amino-6-(D-ribitylamino)uracil = 6,7-dimethyl-8-(1-D-ribityl)lumazine + phosphate + 2 H2O + H(+) [RHEA:26152]

Not placed at a step:
Other members. Genes: ribB (NRI_0622, C6V5D1)
